Organism: Kitasatospora kifunensis. Proteins placed by automatic annotation (unreviewed entries).

Sub-pathway: L-cysteine from L-homocysteine and L-serine
Step 1 of 2: cystathionine beta-synthase (EC 4.2.1.22). Genes: FHR34_002867 (A0A7W7R1V7)
  L-homocysteine + L-serine = L,L-cystathionine + H2O [RHEA:10112]

Pathway: L-cysteine biosynthesis (amino-acid biosynthesis) in Kitasatospora kifunensis.
